Pathway: Valine, leucine and isoleucine degradation - Quercus lobata (valley oak)
KEGG pathway qlo00280
Organism: Quercus lobata (valley oak) (Eukaryotes > Plants > Eudicots > Beech family)
Projected from a reference pathway through KEGG orthologs, so not all of it need apply to this organism.
Only part of this genome's gene assignments is listed here.
Class: Metabolism > Amino acid metabolism

Leucine degradation, leucine => acetoacetate + acetyl-CoA (module M00036, complete in this genome):
1. L-Leucine <=> 4-Methyl-2-oxopentanoate. L-Leucine + 2-Oxoglutarate <=> 4-Methyl-2-oxopentanoate + L-Glutamate (R01090, EC 2.6.1.42). Catalysed by branched-chain amino acid aminotransferase: 115968947, 115969638, 115969639, 115973043, 115973061, BCAT3 (115994905).
2. 4-Methyl-2-oxopentanoate + Enzyme N6-(lipoyl)lysine => [Dihydrolipoyllysine-residue (2-methylpropanoyl)transferase] S-(3-methylbutanoyl)dihydrolipoyllysine. 4-Methyl-2-oxopentanoate + Thiamin diphosphate <=> 3-Methyl-1-hydroxybutyl-ThPP + CO2 (R07601, EC 1.2.4.4). Catalysed by 2-oxoisovalerate dehydrogenase E1 component subunit alpha: 115960822, 115963511, 115993700; 2-oxoisovalerate dehydrogenase E1 component subunit beta: 115978199. Then: 3-Methyl-1-hydroxybutyl-ThPP + Enzyme N6-(lipoyl)lysine <=> [Dihydrolipoyllysine-residue (2-methylpropanoyl)transferase] S-(3-methylbutanoyl)dihydrolipoyllysine + Thiamin diphosphate (R07602, EC 1.2.4.4). Catalysed by 2-oxoisovalerate dehydrogenase E1 component subunit alpha: 115960822, 115963511, 115993700; 2-oxoisovalerate dehydrogenase E1 component subunit beta: 115978199.
3. [Dihydrolipoyllysine-residue (2-methylpropanoyl)transferase] S-(3-methylbutanoyl)dihydrolipoyllysine => 3-Methylbutanoyl-CoA + Enzyme N6-(dihydrolipoyl)lysine. 3-Methylbutanoyl-CoA + Enzyme N6-(dihydrolipoyl)lysine <=> CoA + [Dihydrolipoyllysine-residue (2-methylpropanoyl)transferase] S-(3-methylbutanoyl)dihydrolipoyllysine (R04097, EC 2.3.1.168). Catalysed by 2-oxoisovalerate dehydrogenase E2 component (dihydrolipoyl transacylase): BCE2 (115995302).
4. Enzyme N6-(dihydrolipoyl)lysine => Enzyme N6-(lipoyl)lysine. Enzyme N6-(dihydrolipoyl)lysine + NAD+ <=> Enzyme N6-(lipoyl)lysine + NADH + H+ (R07618, EC 1.8.1.4). Catalysed by dihydrolipoyl dehydrogenase: MTLPD1 (115994747), 115994938.
5. From the product of step 3: 3-Methylbutanoyl-CoA => 3-Methylcrotonyl-CoA. 3-Methylbutanoyl-CoA + FAD <=> 3-Methylcrotonyl-CoA + FADH2 (R04095, EC 1.3.8.4, 1.3.8.7). Catalysed by acyl-CoA dehydrogenase: IBR3 (115994524); isovaleryl-CoA dehydrogenase: IVD (115983801).
6. 3-Methylcrotonyl-CoA => 3-Methylglutaconyl-CoA. ATP + 3-Methylcrotonyl-CoA + HCO3- <=> ADP + Orthophosphate + 3-Methylglutaconyl-CoA (R04138, EC 6.4.1.4). Catalysed by 3-methylcrotonyl-CoA carboxylase alpha subunit: MCCA (115972130); 3-methylcrotonyl-CoA carboxylase beta subunit: MCCB (115967912).
7. 3-Methylglutaconyl-CoA <=> (S)-3-Hydroxy-3-methylglutaryl-CoA. (S)-3-Hydroxy-3-methylglutaryl-CoA <=> 3-Methylglutaconyl-CoA + H2O (R02085, EC 4.2.1.18). Catalysed by methylglutaconyl-CoA hydratase: 115972365, 115972459.
8. (S)-3-Hydroxy-3-methylglutaryl-CoA => Acetoacetate. (S)-3-Hydroxy-3-methylglutaryl-CoA <=> Acetyl-CoA + Acetoacetate (R01360, EC 4.1.3.4). Catalysed by hydroxymethylglutaryl-CoA lyase: 115953333, 115981211.

Further reactions:
3-Methyl-2-oxobutanoic acid + Thiamin diphosphate => 2-Methyl-1-hydroxypropyl-ThPP. 3-Methyl-2-oxobutanoic acid + Thiamin diphosphate <=> 2-Methyl-1-hydroxypropyl-ThPP + CO2 (R07599, EC 1.2.4.4). Catalysed by 2-oxoisovalerate dehydrogenase E1 component subunit alpha: 115960822, 115963511, 115993700; 2-oxoisovalerate dehydrogenase E1 component subunit beta: 115978199.
2-Methyl-1-hydroxypropyl-ThPP + Enzyme N6-(lipoyl)lysine <=> [Dihydrolipoyllysine-residue (2-methylpropanoyl)transferase] S-(2-methylpropanoyl)dihydrolipoyllysine + Thiamin diphosphate (R07600, EC 1.2.4.4). Catalysed by 2-oxoisovalerate dehydrogenase E1 component subunit alpha: 115960822, 115963511, 115993700; 2-oxoisovalerate dehydrogenase E1 component subunit beta: 115978199.
(S)-3-Methyl-2-oxopentanoic acid + Thiamin diphosphate => 2-Methyl-1-hydroxybutyl-ThPP. (S)-3-Methyl-2-oxopentanoic acid + Thiamin diphosphate <=> 2-Methyl-1-hydroxybutyl-ThPP + CO2 (R07603, EC 1.2.4.4). Catalysed by 2-oxoisovalerate dehydrogenase E1 component subunit alpha: 115960822, 115963511, 115993700; 2-oxoisovalerate dehydrogenase E1 component subunit beta: 115978199.
Enzyme N6-(lipoyl)lysine + 2-Methyl-1-hydroxybutyl-ThPP => [Dihydrolipoyllysine-residue (2-methylpropanoyl)transferase] S-(2-methylbutanoyl)dihydrolipoyllysine + Thiamin diphosphate. 2-Methyl-1-hydroxybutyl-ThPP + Enzyme N6-(lipoyl)lysine <=> [Dihydrolipoyllysine-residue (2-methylpropanoyl)transferase] S-(2-methylbutanoyl)dihydrolipoyllysine + Thiamin diphosphate (R07604, EC 1.2.4.4). Catalysed by 2-oxoisovalerate dehydrogenase E1 component subunit alpha: 115960822, 115963511, 115993700; 2-oxoisovalerate dehydrogenase E1 component subunit beta: 115978199.
[Dihydrolipoyllysine-residue (2-methylpropanoyl)transferase] S-(2-methylbutanoyl)dihydrolipoyllysine => (S)-2-Methylbutanoyl-CoA + Enzyme N6-(dihydrolipoyl)lysine. (S)-2-Methylbutanoyl-CoA + Enzyme N6-(dihydrolipoyl)lysine <=> CoA + [Dihydrolipoyllysine-residue (2-methylpropanoyl)transferase] S-(2-methylbutanoyl)dihydrolipoyllysine (R03174, EC 2.3.1.168). Catalysed by 2-oxoisovalerate dehydrogenase E2 component (dihydrolipoyl transacylase): BCE2.
(S)-2-Methylbutanoyl-CoA => 2-Methylbut-2-enoyl-CoA. (S)-2-Methylbutanoyl-CoA + Acceptor <=> 2-Methylbut-2-enoyl-CoA + Reduced acceptor (R03172, EC 1.3.8.7). Catalysed by acyl-CoA dehydrogenase: IBR3.
2-Methylbut-2-enoyl-CoA => (2S,3S)-3-Hydroxy-2-methylbutanoyl-CoA. (2S,3S)-3-Hydroxy-2-methylbutanoyl-CoA <=> 2-Methylbut-2-enoyl-CoA + H2O (R04204, EC 4.2.1.17). Catalysed by enoyl-CoA hydratase: ECHIA (115993583).
2-Methylacetoacetyl-CoA => Propanoyl-CoA + Acetyl-CoA. Propanoyl-CoA + Acetyl-CoA <=> CoA + 2-Methylacetoacetyl-CoA (R00927, EC 2.3.1.16). Catalysed by acetyl-CoA acyltransferase 1: 115962099, 115994916.
Acetyl-CoA <=> Acetoacetyl-CoA. 2 Acetyl-CoA <=> CoA + Acetoacetyl-CoA (R00238, EC 2.3.1.16, 2.3.1.9). Catalysed by acetyl-CoA C-acetyltransferase: 115987262, AACT1 (115992125); acetyl-CoA acyltransferase 1: 115962099, 115994916.
Acetyl-CoA + Acetoacetyl-CoA => (S)-3-Hydroxy-3-methylglutaryl-CoA. (S)-3-Hydroxy-3-methylglutaryl-CoA + CoA <=> Acetyl-CoA + H2O + Acetoacetyl-CoA (R01978, EC 2.3.3.10). Catalysed by hydroxymethylglutaryl-CoA synthase: HMGS (115971599).
[Dihydrolipoyllysine-residue (2-methylpropanoyl)transferase] S-(2-methylpropanoyl)dihydrolipoyllysine => 2-Methylpropanoyl-CoA + Enzyme N6-(dihydrolipoyl)lysine. 2-Methylpropanoyl-CoA + Enzyme N6-(dihydrolipoyl)lysine <=> CoA + [Dihydrolipoyllysine-residue (2-methylpropanoyl)transferase] S-(2-methylpropanoyl)dihydrolipoyllysine (R02662, EC 2.3.1.168). Catalysed by 2-oxoisovalerate dehydrogenase E2 component (dihydrolipoyl transacylase): BCE2.
2-Methylpropanoyl-CoA => 2-Methylprop-2-enoyl-CoA. 2-Methylpropanoyl-CoA + Acceptor <=> 2-Methylprop-2-enoyl-CoA + Reduced acceptor (R02661, EC 1.3.8.7). Catalysed by acyl-CoA dehydrogenase: IBR3.
2-Methylprop-2-enoyl-CoA => (S)-3-Hydroxyisobutyryl-CoA. 2-Methylprop-2-enoyl-CoA + H2O <=> (S)-3-Hydroxyisobutyryl-CoA (R04224, EC 4.2.1.17). Catalysed by enoyl-CoA hydratase: ECHIA.
(S)-3-Hydroxyisobutyryl-CoA => (S)-3-Hydroxyisobutyrate. (S)-3-Hydroxyisobutyryl-CoA + H2O <=> CoA + (S)-3-Hydroxyisobutyrate (R05064, EC 3.1.2.4). Catalysed by 3-hydroxyisobutyryl-CoA hydrolase: 115957272, 115973193, 115974847, 115976970, 115983273, 115984886, 115986561, 115986596, 115986597, 115988008, 115988139, 115988140.
(S)-3-Hydroxyisobutyrate <=> (S)-Methylmalonate semialdehyde. (S)-3-Hydroxyisobutyrate + NAD+ <=> (S)-Methylmalonate semialdehyde + NADH + H+ (R05066, EC 1.1.1.31). Catalysed by 3-hydroxyisobutyrate dehydrogenase: 115950915, 115975630, 115986865; 3-hydroxyisobutyrate/3-hydroxypropionate dehydrogenase: 115991842.
(S)-Methylmalonate semialdehyde => Methylmalonate. (S)-Methylmalonate semialdehyde + NAD+ + H2O <=> Methylmalonate + NADH + H+ (R03869, EC 1.2.1.3). Catalysed by aldehyde dehydrogenase (NAD+): ALDH3H1 (115960009), 115963329, 115963473, 115975559, 115975571, 115975597, 115975614, 115976689, 115979437, 115979478, 115982666, ALDH3F1 (115994983), ALDH22A1 (115995087); aldehyde dehydrogenase family 7 member A1: ALDH7B4 (115968409).
Methylmalonate => (R)-Methylmalonyl-CoA. Methylmalonate + CoA + ATP <=> (R)-Methylmalonyl-CoA + AMP + Diphosphate (R03383, EC 6.2.1.-). Catalysed by malonyl-CoA/methylmalonyl-CoA synthetase: AAE13 (115991708).
3-Methylcrotonyl-CoA <=> 3-Hydroxyisovaleryl-CoA. 3-Hydroxyisovaleryl-CoA <=> 3-Methylcrotonyl-CoA + H2O (R04137, EC 4.2.1.17). Catalysed by enoyl-CoA hydratase: ECHIA.
L-Valine <=> 3-Methyl-2-oxobutanoic acid. L-Valine + 2-Oxoglutarate <=> 3-Methyl-2-oxobutanoic acid + L-Glutamate (R01214, EC 2.6.1.42). Catalysed by branched-chain amino acid aminotransferase: 115968947, 115969638, 115969639, 115973043, 115973061, BCAT3.
(R)-3-Amino-2-methylpropanoate <=> 2-Methyl-3-oxopropanoate. (R)-3-Amino-2-methylpropanoate + Pyruvate <=> 2-Methyl-3-oxopropanoate + L-Alanine (R02050, EC 2.6.1.40). Catalysed by alanine-glyoxylate transaminase / (R)-3-amino-2-methylpropionate-pyruvate transaminase: 115950148, 115952225, 115984842, 115984880, 115994271.
2-Methyl-3-oxopropanoate => Propanoyl-CoA. 2-Methyl-3-oxopropanoate + CoA + NAD+ <=> Propanoyl-CoA + CO2 + NADH + H+ (R00922, EC 1.2.1.27). Catalysed by malonate-semialdehyde dehydrogenase (acetylating) / methylmalonate-semialdehyde dehydrogenase: 115967906, ALDH6B2 (115968639), 115994140.
L-Isoleucine <=> (S)-3-Methyl-2-oxopentanoic acid. L-Isoleucine + 2-Oxoglutarate <=> (S)-3-Methyl-2-oxopentanoic acid + L-Glutamate (R02199, EC 2.6.1.42). Catalysed by branched-chain amino acid aminotransferase: 115968947, 115969638, 115969639, 115973043, 115973061, BCAT3.

Modules complete in this genome:
Leucine degradation, leucine => acetoacetate + acetyl-CoA (M00036)
